Peroxisomal fatty acid beta-oxidation in Aspergillus indologenus CBS 114.80

Class: Lipid metabolism. Proteins placed by automatic annotation (unreviewed entries).

Member: acyl-CoA oxidase (EC 1.3.3.6). Genes: BP00DRAFT_395812 (A0A2V5IBP0)
  a 2,3-saturated acyl-CoA + O2 = a (2E)-enoyl-CoA + H2O2 [RHEA:38959]
Other members. Genes: BP00DRAFT_374300 (A0A2V5HZR0)
